Phosphatidylglycerol biosynthesis in Dyella thiooxydans

Class: Phospholipid metabolism. Proteins placed by automatic annotation (unreviewed entries).

Sub-pathway: phosphatidylglycerol from CDP-diacylglycerol
Step 2 of 2: phosphatidylglycerophosphatase (EC 3.1.3.27). Genes: ATSB10_21820 (A0A160N1D9)
  a 1,2-diacyl-sn-glycero-3-phospho-(1'-sn-glycero-3'-phosphate) + H2O = a 1,2-diacyl-sn-glycero-3-phospho-(1'-sn-glycerol) + phosphate [RHEA:33751]
